AGORA2 Streptococcus parauberis KRS 02109: Cholesterol metabolism
Organism: Streptococcus parauberis KRS 02109
4 reactions and 4 genes.

reaction | equation | compartment | EC | gene rule | PMID
DMATT: Dimethylallyltranstransferase | Dimethylallyl diphosphate + Isopentenyl diphosphate -> Geranyl diphosphate + Diphosphate | cytosol | 2.5.1.1 | unknown genes and SPJ2_RS05105 | -
GRTT: Geranyltranstransferase | Geranyl diphosphate + Isopentenyl diphosphate -> Farnesyl diphosphate + Diphosphate | cytosol | 2.5.1.10 | (unknown gene and SPJ2_RS05105 and unknown genes or SPJ2_RS05105 | -
FRTT: Farnesyltranstransferase | Farnesyl diphosphate + Isopentenyl diphosphate -> 2-trans,6-trans,10-trans-geranylgeranyl diphosphate(3-) + Diphosphate | cytosol | 2.5.1.29 | WP_004347191.1 or SPJ2_RS06915 | -
FT: Farnesyltranstransferase (Trans, Trans, Cis-Geranylgeranyl Diphosphate-Generating) | Farnesyl diphosphate + Isopentenyl diphosphate -> Diphosphate + trans,trans,cis-Geranylgeranyl diphosphate | cytosol | 2.5.1.- | SPJ2_RS06210 | -